One subsystem of Gut microbiome atlas model msp_1106, a genome-scale metabolic model of unclassified Prevotella (metagenomic species pangenome msp_1106): 3 reactions.
The model file names no subsystems; reactions are grouped by the subsystem or pathway that their identifiers have in BiGG, VMH, KEGG or MetaCyc, so a group may be only a fragment of its pathway.

reaction | equation | compartment | EC | gene rule | PMID
L-Glutamate racemase | L-Glutamate <-> D-Glutamate | cytosol | 5.1.1.3 | - | -
UDP-N-acetylmuramoyl-L-alanine:D-glutamate ligase(ADP-forming) | ATP + D-Glutamate + UDP-N-acetylmuramoyl-L-alanine -> ADP + Phosphate + H+ + UDP-N-acetylmuramoyl-L-alanyl-D-glutamate | cytosol | 6.3.2.9 | - | -
UDP-N-acetylmuramate:L-alanine ligase (ADP-forming) | ATP + L-Alanine + UDP-MurNAc -> ADP + Phosphate + H+ + UDP-N-acetylmuramoyl-L-alanine | cytosol | 6.3.2.8 | - | -

Subsystem: D-Glutamine and D-glutamate metabolism